Organism: Pedobacter hartonius. Proteins placed by automatic annotation (unreviewed entries).

Sub-pathway: GMP from XMP (L-Gln route)
Step 1 of 1: GMP synthase (glutamine-hydrolyzing) (EC 6.3.5.2). Genes: guaA (SAMN05443550_111156, A0A1H4GUR0)
  XMP + L-glutamine + ATP + H2O = GMP + L-glutamate + AMP + diphosphate + 2 H(+) [RHEA:11680]

Pathway: GMP biosynthesis (purine metabolism) in Pedobacter hartonius.
